One subsystem of AGORA2 Bacteroides dorei CL02T00C15, a genome-scale metabolic model of Bacteroides dorei CL02T00C15, version 2.01: 72 reactions and 56 genes.

- 2,3-cyclic UMP(1-) + H2O → 3-UMP(2-) + H+ in the cytosol. 2,3-Cyclic UMP 3-nucleotidohydrolase (EC 3.1.4.16), encoded by HMPREF1063_RS23850 or GKD17_RS08125. MetaNetX MNXR34.
- 2,3-Cyclic CMP + H2O → 3-cmp + H+ in the cytosol. 2,3-Cyclic CMP 3-nucleotidohydrolase (EC 3.1.4.16), encoded by HMPREF1063_RS23850 or GKD17_RS08125. MetaNetX MNXR35.
- 2,3-Cyclic AMP + H2O → 3-AMP(2-) + H+ in the cytosol. 2,3-Cyclic AMP 3-nucleotidohydrolase (EC 3.1.4.16), encoded by GKD17_RS08125 or HMPREF1063_RS23850. MetaNetX MNXR36.
- 2,3-Cyclic GMP + H2O → 3-GMP + H+ in the cytosol. 2,3-Cyclic GMP 3-nucleotidohydrolase (EC 3.1.4.16), encoded by GKD17_RS08125 or HMPREF1063_RS23850. MetaNetX MNXR37.
- AMP + ATP ⇌ 2 ADP in the cytosol. Adenylate Kinase (EC 2.7.4.3), encoded by 997875.3.5215_17.peg or 997875.3.5216_17.peg. Rhea 12976; KEGG R00127; MetaNetX MNXR95450.
- AMP + triphosphate(5-) ⇌ ADP + Diphosphate in the cytosol. adenylate kinase (Inorganic triphosphate) (EC 2.7.4.3), encoded by HMPREF1063_RS01155 or GKD17_RS02135. MetaNetX MNXR480.
- AMP + GTP ⇌ ADP + GDP in the cytosol. Adentylate Kinase (GTP) (EC 2.7.4.10, 2.7.4.4), encoded by 997875.3.5215_17.peg or 997875.3.5216_17.peg. MetaNetX MNXR95452.
- ATP → 3,5-cyclic AMP(1-) + Diphosphate in the cytosol. Adenylate Cyclase (EC 4.6.1.1), encoded by GKD17_RS01675 or GKD17_RS01675. Rhea 15392; KEGG R00089; MetaNetX MNXR95444.
- ADPribose + H2O → AMP + 2 H+ + alpha-D-Ribose 5-phosphate in the cytosol. ADPribose Diphosphatase (EC 3.6.1.13), encoded by HMPREF1063_RS07330. MetaNetX MNXR95480.
- L-aspartate + GTP + IMP → N6-(1,2-Dicarboxyethyl)-AMP + GDP + 2 H+ + phosphate in the cytosol. Adenylosuccinate Synthase (EC 6.3.4.4), encoded by 997875.3.1052.peg. Rhea 15756; KEGG R01135; MetaNetX MNXR95495.
- AMP + H2O → Adenine + alpha-D-Ribose 5-phosphate in the cytosol. AMP nucleosidase (EC 3.2.2.4), encoded by GKD17_RS11650 or HMPREF1063_RS07025. MetaNetX MNXR68363.
- Adenosine + phosphate ⇌ Adenine + alpha-D-Ribose 1-phosphate in the cytosol. Purine-Nucleoside Phosphorylase (Adenosine) (EC 2.4.2.1), encoded by (HMPREF1063_RS00755 or HMPREF1063_RS03435) or WP_007851190.1. Rhea 27645; KEGG R01561; MetaNetX MNXR103343.
- phosphate + xanthosine ⇌ alpha-D-Ribose 1-phosphate + Xanthine in the cytosol. Purine-Nucleoside Phosphorylase (Xanthosine) (EC 2.4.2.-, 2.4.2.1), encoded by (HMPREF1063_RS00755 or HMPREF1063_RS03435) or WP_007851190.1. Rhea 27641; KEGG R02297; MetaNetX MNXR103349.
- H2O + adenosine 3,5-bismonophosphate(4-) → AMP + phosphate in the cytosol. 3, 5-Bisphosphate Nucleotidase (EC 3.1.3.7, 3.1.3.97), encoded by HMPREF1063_RS14425. Rhea 10043; KEGG R00188; MetaNetX MNXR96321.
- ATP + Cytidine → ADP + CMP + H+ in the cytosol. ATPcytidine 5-Phosphotransferase (EC 2.7.1.213, 2.7.1.48), encoded by HMPREF1063_RS21710 or (udk or HMPREF1063_RS13115). Rhea 24677; KEGG R00513; MetaNetX MNXR97041.
- Cytidine + GTP → CMP + GDP + H+ in the cytosol. cytidine kinase (GTP) (EC 2.7.1.213, 2.7.1.48), encoded by HMPREF1063_RS21710 or (udk or HMPREF1063_RS13115). Rhea 28165; KEGG R00517; MetaNetX MNXR97042.
- ATP + CMP ⇌ ADP + CDP in the cytosol. Cytidylate Kinase (CMP) (EC 2.7.4.14, 2.7.4.25), encoded by cmk or HMPREF1063_RS13675 or GKD17_RS17585 or HMPREF1063_RS19405. Rhea 11603; KEGG R00512; MetaNetX MNXR97047.
- AMP + CTP ⇌ ADP + CDP in the cytosol. adenylate kinase (CTP), encoded by 997875.3.5215_17.peg or 997875.3.5216_17.peg.
- ATP + CDP ⇌ ADP + CTP in the cytosol. Nucleoside-Diphosphate Kinase (ATP:CDP) (EC 2.7.4.6), encoded by HMPREF1063_RS08925 or ndk. Rhea 25240; KEGG R00570; MetaNetX MNXR101936.
- CTP + Reduced thioredoxin → dCTP + H2O + Oxidized thioredoxin in the cytosol. ribonucleoside-triphosphate reductase (CTP) (EC 1.17.4.2), encoded by (HMPREF1063_RS01015 or HMPREF1063_RS05385) or nrdD. KEGG R02022; MetaNetX MNXR104076.
- AMP + dCTP ⇌ ADP + dCDP in the cytosol. adenylate kinase (dCTP), encoded by 997875.3.5215_17.peg or 997875.3.5216_17.peg.
- ATP + dCMP ⇌ ADP + dCDP in the cytosol. Cytidylate Kinase (dCMP) (EC 2.7.4.13, 2.7.4.14, 2.7.4.25), encoded by HMPREF1063_RS13675 or cmk or GKD17_RS17585 or HMPREF1063_RS19405. Rhea 25097; KEGG R01665; MetaNetX MNXR97053.
- ATP + dCDP ⇌ ADP + dCTP in the cytosol. Nucleoside-Diphosphate Kinase (ATP:dCDP) (EC 2.7.4.6), encoded by HMPREF1063_RS08925 or ndk. Rhea 27681; KEGG R02326; MetaNetX MNXR101939.
- CDP + Reduced thioredoxin → dCDP + H2O + Oxidized thioredoxin in the cytosol. Ribonucleoside-Diphosphate Reductase (CDP) (EC 1.17.4.1), encoded by HMPREF1063_RS05345 or HMPREF1063_RS05350. KEGG R02024; MetaNetX MNXR104064.
- ATP + dGMP ⇌ ADP + dGDP in the cytosol. Deoxyguanylate Kinase (dGMP:ATP) (EC 2.7.4.12, 2.7.4.13, 2.7.4.8), encoded by (HMPREF1063_RS00965 or gmk) or WP_007851193.1 or (gmk or HMPREF1063_RS00965). Rhea 12700; KEGG R02090; MetaNetX MNXR97320.
- AMP + dGTP ⇌ ADP + dGDP in the cytosol. adenylate kinase (dGTP), encoded by 997875.3.5215_17.peg or 997875.3.5216_17.peg.
- ATP + dGDP ⇌ ADP + dGTP in the cytosol. Nucleoside-Diphosphate Kinase (ATP:dGDP) (EC 2.7.4.6), encoded by HMPREF1063_RS08925 or ndk. Rhea 27693; KEGG R01857; MetaNetX MNXR96118.
- ATP + Deoxyuridine → ADP + dUMP + H+ in the cytosol. Deoxyuridine Kinase (ATP:Deoxyuridine) (EC 2.7.1.145, 2.7.1.21), encoded by (HMPREF1063_RS02125 or WP_008655654.1) or cysC. Rhea 28209; KEGG R02099; MetaNetX MNXR97817.
- dUMP + 5,10-Methylenetetrahydrofolate → 7,8-Dihydrofolate + dTMP in the cytosol. Thymidylate Synthase (EC 2.1.1.45), encoded by 997875.3.1123_20.peg. KEGG R02101; MetaNetX MNXR104889.
- ATP + dTMP → ADP + dTDP in the cytosol. DTMP Kinase (EC 2.7.4.12, 2.7.4.13, 2.7.4.9), encoded by WP_007851193.1. Rhea 13520; KEGG R02094; MetaNetX MNXR97804.
- AMP + dTTP ⇌ ADP + dTDP in the cytosol. adenylate kinase (dTTP), encoded by 997875.3.5215_17.peg or 997875.3.5216_17.peg.
- ATP + dTDP ⇌ ADP + dTTP in the cytosol. Nucleoside-Diphosphate Kinase (ATP:dTDP) (EC 2.7.4.6), encoded by HMPREF1063_RS08925 or ndk. Rhea 27685; KEGG R02093; MetaNetX MNXR101937.
- ATP + dUMP ⇌ ADP + dUDP in the cytosol. ATP:dUMP Phosphotransferase (EC 3.2.1.18), encoded by gmk or HMPREF1063_RS00965. MetaNetX MNXR70065.
- AMP + dUTP ⇌ ADP + dUDP in the cytosol. adenylate kinase (dUTP), encoded by 997875.3.5215_17.peg or 997875.3.5216_17.peg.
- ATP + dUDP ⇌ ADP + dUTP in the cytosol. Nucleoside-Diphosphate Kinase (ATP:dUDP) (EC 2.7.4.6), encoded by HMPREF1063_RS08925 or ndk. Rhea 28585; KEGG R02331; MetaNetX MNXR101938.
- Deoxyuridine + phosphate ⇌ 2-Deoxy-D-ribose 1-phosphate + uracil in the cytosol. Deoxyuridine Phosphorylase (EC 2.4.2.1, 2.4.2.2, 2.4.2.3, 2.4.2.4), encoded by (HMPREF1063_RS03435 or HMPREF1063_RS00755) or WP_007851190.1. Rhea 22827; KEGG R02484; MetaNetX MNXR97818.
- H2O + IMP + NAD+ → H+ + NADH + Xanthosine 5-phosphate in the cytosol. IMP Dehydrogenase (EC 1.1.1.205), encoded by 997875.3.5344_19.peg or 997875.3.5345_19.peg. Rhea 11711; KEGG R01130; MetaNetX MNXR100830.
- ATP + L-glutamine + H2O + Xanthosine 5-phosphate → AMP + L-glutamate + GMP + 2 H+ + Diphosphate in the cytosol. GMP Synthase (EC 6.3.5.2), encoded by 997875.3.2281_17.peg. Rhea 11683; KEGG R01231; MetaNetX MNXR100384.
- ATP + GMP ⇌ ADP + GDP in the cytosol. Guanylate Kinase (GMP:ATP) (EC 2.7.4.8), encoded by (gmk or HMPREF1063_RS00965) or (HMPREF1063_RS00965 or gmk). Rhea 20783; KEGG R00332; MetaNetX MNXR100144.
- dATP + GMP ⇌ dADP + GDP in the cytosol. guanylate kinase (GMPdATP) (EC 2.7.4.8), encoded by gmk or HMPREF1063_RS00965. MetaNetX MNXR69139.
- AMP + dATP ⇌ ADP + dADP in the cytosol. adenylate kinase (dATP), encoded by 997875.3.5215_17.peg or 997875.3.5216_17.peg.
- ATP + dADP ⇌ ADP + dATP in the cytosol. Nucleoside-Diphosphate Kinase (ATP:dADP) (EC 2.7.4.6), encoded by HMPREF1063_RS08925 or ndk. Rhea 27677; KEGG R01137; MetaNetX MNXR101940.
- ATP + dAMP(2-) ⇌ ADP + dADP in the cytosol. ATP:AMP Phosphotransferase Ec:2.7.4.11, encoded by HMPREF1063_RS01155 or GKD17_RS02135. MetaNetX MNXR68634.
- GMP + H2O → Guanosine + phosphate in the cytosol. 5-Nucleotidase (GMP) (EC 3.1.3.5), encoded by GKD17_RS16925 or HMPREF1063_RS23850 or HMPREF1063_RS18535 or HMPREF1063_RS18530. Rhea 27717; KEGG R01227; MetaNetX MNXR100381.
- Guanosine + H2O + H+ ⇌ Ammonium + xanthosine in the cytosol. Guanosine Aminohydrolase (EC 3.5.4.15), encoded by HMPREF1063_RS16160. KEGG R02145; MetaNetX MNXR105466.
- H2O + Xanthosine 5-phosphate → phosphate + xanthosine in the cytosol. 5-Nucleotidase (XMP) (EC 3.1.3.5), encoded by HMPREF1063_RS23850 or HMPREF1063_RS18535 or GKD17_RS16925 or HMPREF1063_RS18530. Rhea 28533; KEGG R02719; MetaNetX MNXR102029.
- ATP + GDP ⇌ ADP + GTP in the cytosol. Nucleoside-Diphosphate Kinase (ATP:GDP) (EC 2.7.4.6), encoded by HMPREF1063_RS08925 or ndk. Rhea 27689; KEGG R00330; MetaNetX MNXR96119.
- ATP + dIDP ⇌ ADP + dITP(4-) in the cytosol. Nucleoside-Diphosphate Kinase (ATP:DIDP) (EC 2.7.4.6), encoded by ndk. Rhea 30942; KEGG R03530; MetaNetX MNXR101934.
- ATP + UDP ⇌ ADP + UTP in the cytosol. Nucleoside-Diphosphate Kinase (ATP:UDP) (EC 2.7.4.6), encoded by 997875.3.3489_16.peg. Rhea 25101; KEGG R00156; MetaNetX MNXR101935.
- ATP + Ammonium + UTP → ADP + CTP + 2 H+ + phosphate in the cytosol. CTP Synthase (NH3) (EC 6.3.4.2), encoded by (HMPREF1063_RS06825 or GKD17_RS20790) or (HMPREF1063_RS08185 or WP_005850744.1). Rhea 16600; KEGG R00571; MetaNetX MNXR96944.
- Cytidine + UTP → CMP + H+ + UDP in the cytosol. UTPcytidine 5-phosphotransferase (EC 2.7.1.48), encoded by HMPREF1063_RS21710 or (HMPREF1063_RS13115 or udk). MetaNetX MNXR73672.
- Reduced thioredoxin + UTP → dUTP + H2O + Oxidized thioredoxin in the cytosol. ribonucleoside-triphosphate reductase (UTP) (EC 1.17.4.2), encoded by (HMPREF1063_RS05385 or HMPREF1063_RS01015) or nrdD. KEGG R02023; MetaNetX MNXR104079.
- AMP + UTP ⇌ ADP + UDP in the cytosol. Uridine triphosphate:AMP phosphotransferase (EC 2.7.4.10), encoded by 997875.3.5215_17.peg or 997875.3.5216_17.peg. MetaNetX MNXR73615.
- ATP + Nucleoside phosphate ⇌ ADP + Nucleoside diphosphate in the cytosol. ATP:nucleoside-phosphate phosphotransferase, encoded by gmk or HMPREF1063_RS00965.
- dAMP(2-) + H2O → 2-deoxyadenosine + phosphate in the cytosol. 5-Nucleotidase (dAMP) (EC 3.1.3.5, 3.1.3.89), encoded by HMPREF1063_RS18530 or HMPREF1063_RS23850 or HMPREF1063_RS18535 or GKD17_RS16925. Rhea 29374; KEGG R02088; MetaNetX MNXR102036.
- 2-deoxyadenosine + H2O + H+ → Deoxyinosine + Ammonium in the cytosol. Deoxyadenosine Deaminase (EC 3.5.4.4), encoded by WP_007846760.1 or HMPREF1063_RS14835. Rhea 28193; KEGG R02556; MetaNetX MNXR97076.
- AMP + H2O → Adenosine + phosphate in the cytosol. 5-Nucleotidase (AMP) (EC 3.1.3.5), encoded by GKD17_RS16925 or HMPREF1063_RS18535 or HMPREF1063_RS23850 or HMPREF1063_RS18530. Rhea 29378; KEGG R00183; MetaNetX MNXR102037.
- Adenosine + ATP → ADP + AMP + H+ in the cytosol. Adenosine Kinase (EC 2.7.1.20, 2.7.1.74), encoded by WP_007850282.1 or HMPREF1063_RS03800. Rhea 20827; KEGG R00185; MetaNetX MNXR95456.
- dGMP + H2O → Deoxyguanosine + phosphate in the cytosol. 5-Nucleotidase (dGMP) (EC 3.1.3.5, 3.1.3.89), encoded by GKD17_RS16925 or HMPREF1063_RS18535 or HMPREF1063_RS23850 or HMPREF1063_RS18530. Rhea 29382; KEGG R01968; MetaNetX MNXR102038.
- H2O + Guanosine 3,5-bis(diphosphate) → GDP + Diphosphate in the cytosol. guanosine-3,5-bis(diphosphate) 3-diphosphatase (EC 3.1.7.2), encoded by HMPREF1063_RS19275. MetaNetX MNXR69771.
- ADP + Reduced thioredoxin → dADP + H2O + Oxidized thioredoxin in the cytosol. Ribonucleoside-Diphosphate Reductase (ADP) (EC 1.17.4.1), encoded by HMPREF1063_RS05345 or HMPREF1063_RS05350. KEGG R02017; MetaNetX MNXR104060.
- GDP + Reduced thioredoxin → dGDP + H2O + Oxidized thioredoxin in the cytosol. Ribonucleoside-Diphosphate Reductase (GDP) (EC 1.17.4.1), encoded by HMPREF1063_RS05345 or HMPREF1063_RS05350. KEGG R02019; MetaNetX MNXR104062.
- Reduced thioredoxin + UDP → dUDP + H2O + Oxidized thioredoxin in the cytosol. Ribonucleoside-Diphosphate Reductase (UDP) (EC 1.17.4.1), encoded by HMPREF1063_RS05345 or HMPREF1063_RS05350. KEGG R02018; MetaNetX MNXR104066.
- ATP + Reduced thioredoxin → dATP + H2O + Oxidized thioredoxin in the cytosol. ribonucleoside-triphosphate reductase (ATP) (EC 1.17.4.2), encoded by (HMPREF1063_RS05385 or HMPREF1063_RS01015) or nrdD. KEGG R02014; MetaNetX MNXR104070.
- GTP + Reduced thioredoxin → dGTP + H2O + Oxidized thioredoxin in the cytosol. ribonucleoside-triphosphate reductase (GTP) (EC 1.17.4.2), encoded by (HMPREF1063_RS05385 or HMPREF1063_RS01015) or nrdD. KEGG R02020; MetaNetX MNXR104073.
- ATP + H+ + sulfate → 5-adenylyl sulfate(2-) + Diphosphate in the cytosol. Sulfate Adenylyltransferase (EC 2.7.7.4), encoded by 997875.3.2293_10.peg or 997875.3.2294_9.peg. KEGG R00529; MetaNetX MNXR104240.
- 5-adenylyl sulfate(2-) + ATP → ADP + H+ + Phosphoadenosine phosphosulfate in the cytosol. Adenylyl-Sulfate Kinase (EC 2.7.1.25), encoded by 997875.3.2292.peg. Rhea 24155; KEGG R00509; MetaNetX MNXR95159.
- ATP + Thymidine → ADP + dTMP + H+ in the cytosol. Thymidine Kinase (ATP:Thymidine) (EC 2.7.1.145, 2.7.1.21), encoded by (HMPREF1063_RS02125 or WP_008655654.1) or cysC. KEGG R01567; MetaNetX MNXR104885.
- ATP + UMP ⇌ ADP + UDP in the cytosol. UMP Kinase (EC 2.7.4.14, 2.7.4.22, 2.7.4.4), encoded by (GKD17_RS02135 or HMPREF1063_RS01155) or (HMPREF1063_RS00965 or gmk). KEGG R00158; MetaNetX MNXR105118.
- H2O + Hypoxanthine + O2 → Hydrogen peroxide + Xanthine in the cytosol. Hypoxanthine:Oxygen Oxidoreductase (EC 1.17.3.2), encoded by nrdD.
- Cytidine + ITP(3-) → CMP + H+ + IDP(3-) in the cytosol. ITPcytidine 5-phosphotransferase (EC 2.7.4.14), encoded by cmk or HMPREF1063_RS13675 or HMPREF1063_RS19405 or GKD17_RS17585. MetaNetX MNXR73711.
- ATP + IDP(3-) ⇌ ADP + ITP(3-) in the cytosol. Nucleoside-Diphosphate Kinase (ATP:IDP) (EC 2.7.4.6), encoded by HMPREF1063_RS08925 or ndk. Rhea 30350; KEGG R00722; MetaNetX MNXR101941.

Subsystem: Nucleotide interconversion